Cell wall organisation > callose > callose synthase
Arabidopsis thaliana, MapMan bin assignment (PLAZA 5.0)

Identifier: 21.7.1
Parent bin: Cell wall organisation > callose

Genes assigned to this bin (12):
- CALS1 (callose synthase 1)
- CALS5 (callose synthase 5)
- CalS7 (glucan synthase-like 7)
- GSL03 (glucan synthase-like 3)
- GSL04 (glucan synthase-like 4)
- GSL05 (glucan synthase-like 5)
- GSL09 (glucan synthase-like 9)
- GSL1 (glucan synthase-like 1)
- GSL10 (glucan synthase-like 10)
- GSL11 (glucan synthase-like 11)
- GSL12 (glucan synthase-like 12)
- GSL8 (glucan synthase-like 8)
